Chaetoceros_gracilis (zimmermann-kogadeeva-group/Practical_Metabolic_modelling): Amino sugar and nucleotide sugar metabolism
Organism: Chaetoceros neogracilis
4 reactions and 1 gene.
The model file names no subsystems; reactions are grouped by the subsystem or pathway that their identifiers have in BiGG, VMH, KEGG or MetaCyc, so a group may be only a fragment of its pathway.

1. N_Acetyl_D_glucosamine 1_phosphate 16_phosphomutase (AGPPM)
   N-acetyl-D-glucosamine 6-phosphate ⇌ N-acetyl-D-glucosamine 1-phosphate  (cytosol)

2. UDP-N-acetylglucosamine diphosphorylase (UAGDP), EC 2.7.7.23
   N-acetyl-D-glucosamine 1-phosphate + H+ + UTP ⇌ Diphosphate + UDP-N-acetyl-alpha-D-glucosamine  (cytosol)

3. UDP-L-arabinose 4-epimerase (UA4E), EC 5.1.3.5
   UDP-D-xylose ⇌ UDP-L-arabinose  (cytosol)
   Genes: g5549_t1

4. D-glucosamine-6-phosphate aminohydrolase (ketol isomerizing) (G6PDA_1), EC 3.5.99.6
   D-Glucosamine 6-phosphate + H2O ⇌ NH4+ + D-Fructose 6-phosphate  (cytosol)